AGORA2 Lactobacillus kalixensis DSM 16043: Glycerophospholipid metabolism
Organism: Lactobacillus kalixensis DSM 16043
139 reactions and 17 genes.
Reactions are grouped by the subsystem they have in other AGORA2 strains.

reaction | equation | compartment | EC | gene rule | PMID
14-methyl-hexa-decanoyl-ACP[acyl-carrier-protein] transferase | 14-methyl-hexa-decanoyl-ACP + CoA <-> acyl carrier protein + fa12coa,Anteiso-C17:0 CoA Anteisoheptadecanoyl-CoA | cytoplasm | 2.3.1.180 | FC46_RS08095 | -
2-methylbutanoyl-CoA[acyl-carrier-protein] transferase | 2-methylbutanoyl-CoA(4-) + acyl carrier protein <-> 2-methylbutanoyl-ACP,2-methylbutyryl-ACP + CoA | cytoplasm | 2.3.1.180 | FC46_RS08095 | -
12-methyl-tetra-decanoyl-ACP[acyl-carrier-protein] transferase | 12-methyl-tetra-decanoyl-ACP + CoA <-> acyl carrier protein + fa4coa,Anteiso-C15:0 CoA Anteisopentadecanoyl-CoA | cytoplasm | 2.3.1.180 | FC46_RS08095 | -
2-methylpropionyl-CoA[acyl-carrier-protein] transferase | acyl carrier protein + isobutyryl-CoA(4-) <-> 2-methylpropionyl-ACP,isobutyryl-ACP + CoA | cytoplasm | 2.3.1.180 | FC46_RS08095 | -
14-methyl-pentadecanoyl-ACP[acyl-carrier-protein] transferase | 14-methyl-pentadecanoyl-ACP + CoA <-> acyl carrier protein + fa6coa,Iso-C16:0 CoA Isohexadecanoyl-CoA | cytoplasm | 2.3.1.180 | FC46_RS08095 | -
15-methyl-hexa-decanoyl-ACP[acyl-carrier-protein] transferase | 15-methyl-hexa-decanoyl-ACP + CoA <-> acyl carrier protein + fa11coa, Iso-C17:0 CoA Isoheptadecanoyl-CoA | cytoplasm | 2.3.1.180 | FC46_RS08095 | -
13-methyl-tetra-decanoyl-ACP[acyl-carrier-protein] transferase | 13-methyl-tetra-decanoyl-ACP + CoA <-> acyl carrier protein + fa3coa,Iso-C15:0 CoA Isopentadecanoyl-CoA | cytoplasm | 2.3.1.180 | FC46_RS08095 | -
12-methyl-tridecanoyl-ACP[acyl-carrier-protein] transferase | 12-methyl-tridecanoyl-ACP + CoA <-> acyl carrier protein + fa1coa,Iso-C14:0 CoA Isotetradecanoyl-CoA | cytoplasm | 2.3.1.180 | FC46_RS08095 | -
3-methylbutanoyl-CoA[acyl-carrier-protein] transferase | acyl carrier protein + Isovaleryl-CoA <-> 3-methylbutanoyl-ACP,isovaleryl-ACP + CoA | cytoplasm | 2.3.1.180 | FC46_RS08095 | -
hexadecanoyl-ACP[acyl-carrier-protein] transferase | CoA + Palmitoyl-ACP (n-C16:0ACP) <-> acyl carrier protein + Palmitoyl-CoA (n-C16:0CoA) | cytoplasm | 2.3.1.180 | FC46_RS08095 | -
stearyl-ACP[acyl-carrier-protein] transferase | CoA + Octadecanoyl-ACP (n-C18:0ACP) <-> acyl carrier protein + Stearoyl-CoA (n-C18:0CoA) | cytoplasm | 2.3.1.180 | FC46_RS08095 | -
tetradecanoyl-ACP[acyl-carrier-protein] transferase | CoA + Myristoyl-ACP (n-C14:0ACP) <-> acyl carrier protein + Tetradecanoyl-CoA (n-C14:0CoA) | cytoplasm | 2.3.1.180 | FC46_RS08095 | -
myristoyl-1-acylglycerol-3-phosphate O-acyltransferase | 1-tetradecanoyl-sn-glycerol 3-phosphate + Tetradecanoyl-CoA (n-C14:0CoA) -> CoA + 1,2-ditetradecanoyl-sn-glycerol 3-phosphate | cytoplasm | 2.3.1.51 | FC46_RS03610 | -
CDP-diacylglycerol synthetase (n-C14:0) | CTP + H+ + 1,2-ditetradecanoyl-sn-glycerol 3-phosphate -> CDP-1,2-ditetradecanoylglycerol + Diphosphate | cytoplasm | 2.7.7.41 | FC46_RS03575 | -
Phosphatidylglycerol synthase (n-C14:0) | CDP-1,2-ditetradecanoylglycerol + Glycerol 3-phosphate -> CMP + H+ + Phosphatidylglycerophosphate (ditetradecanoyl, n-C14:0) | cytoplasm | 2.7.8.5 | FC46_RS00675 | -
stearoyl-1-acylglycerol-3-phosphate O-acyltransferase | 1-octadecanoyl-sn-glycerol 3-phosphate + Stearoyl-CoA (n-C18:0CoA) -> CoA + 1,2-dioctadecanoyl-sn-glycerol 3-phosphate | cytoplasm | 2.3.1.51 | FC46_RS03610 | -
CDP-diacylglycerol synthetase (n-C18:0) | CTP + H+ + 1,2-dioctadecanoyl-sn-glycerol 3-phosphate -> CDP-1,2-dioctadecanoylglycerol + Diphosphate | cytoplasm | 2.7.7.41 | FC46_RS03575 | -
Phosphatidylglycerol synthase (n-C18:0) | CDP-1,2-dioctadecanoylglycerol + Glycerol 3-phosphate -> CMP + H+ + Phosphatidylglycerophosphate (dioctadecanoyl, n-C18:0) | cytoplasm | 2.7.8.5 | FC46_RS00675 | -
phosphatidylglycerol phosphate phosphatase (n-C18:0) | H2O + Phosphatidylglycerophosphate (dioctadecanoyl, n-C18:0) -> Phosphatidylglycerol (dioctadecanoyl, n-C18:0) + phosphate | cytoplasm | 3.1.3.27 | - | -
stearoyl-cardiolipin synthase | 2 Phosphatidylglycerol (dioctadecanoyl, n-C18:0) <-> cardiolipin (tetraoctadecanoyl, n-C18:0) + Glycerol | cytoplasm | 2.7.8.- | FC46_RS03400 or FC46_RS07790 | -
myristoyl-cardiolipin synthase | 2 Phosphatidylglycerol (ditetradecanoyl, n-C14:0) <-> cardiolipin (tetratetradecanoyl, n-C14:0) + Glycerol | cytoplasm | 2.7.8.- | FC46_RS07790 or FC46_RS03400 | -
palmitoyl-cardiolipin synthase | 2 Phosphatidylglycerol (dihexadecanoyl, n-C16:0) <-> cardiolipin (tetrahexadecanoyl, n-C16:0) + Glycerol | cytoplasm | 2.7.8.- | FC46_RS03400 or FC46_RS07790 | -
anteisopentadecanoyl-cardiolipin synthase | 2 Phosphatidylglycerol (12-methyl-tetradecanoyl, anteiso-C15) <-> cardiolipin (12-methyl-tetradecanoyl, anteiso-C15) + Glycerol | cytoplasm | 2.7.8.- | FC46_RS03400 or FC46_RS07790 | -
anteisoheptadecanoyl-cardiolipin synthase | 2 Phosphatidylglycerol (14-methyl-hexadecanoyl, anteiso-C17) <-> cardiolipin (14-methyl-hexadecanoyl, anteiso-C17) + Glycerol | cytoplasm | 2.7.8.- | FC46_RS07790 or FC46_RS03400 | -
isotetradecanoyl-cardiolipin synthase | 2 Phosphatidylglycerol (12-methyltridecanoyl, iso-C14) <-> cardiolipin (12-methyl-tridecanoyl, iso-C14) + Glycerol | cytoplasm | 2.7.8.- | FC46_RS07790 or FC46_RS03400 | -
isopentadecanoyl-cardiolipin synthase | 2 Phosphatidylglycerol (13-methyltetradecanoyl, iso-C15) <-> cardiolipin (13-methyl-tetradecanoyl, iso-C15) + Glycerol | cytoplasm | 2.7.8.- | FC46_RS03400 or FC46_RS07790 | -
isohexadecanoyl-cardiolipin synthase | 2 Phosphatidylglycerol (14-methylpentadecanoyl, iso-C16) <-> cardiolipin (14-methyl-pentadecanoyl, iso-C16) + Glycerol | cytoplasm | 2.7.8.- | FC46_RS03400 or FC46_RS07790 | -
isoheptadecanoyl-cardiolipin synthase | 2 Phosphatidylglycerol (15-methyl-hexadecanoyl, iso-C17) <-> cardiolipin (15-methyl-hexadecanoyl, iso-C17) + Glycerol | cytoplasm | 2.7.8.- | FC46_RS03400 or FC46_RS07790 | -
Glycerol Kinase | ATP + Glycerol -> ADP + Glycerol 3-phosphate + H+ | cytoplasm | 2.7.1.30 | FC46_RS08675 | -
glycerol-3-phosphate acyltransferase (C12:0) | Dodecanoyl-ACP (n-C12:0ACP) + Glycerol 3-phosphate -> 1-acyl-sn-glycerol 3-phosphate(2-) + acyl carrier protein | cytoplasm | 2.3.1.15 | FC46_RS03225 and FC46_RS05900 | -
1-tetradecanoyl-sn-glycerol 3-phosphate O-acyltransferase (n-C12:0) | 1-acyl-sn-glycerol 3-phosphate(2-) + Dodecanoyl-ACP (n-C12:0ACP) -> acyl carrier protein + 1,2-didodecanoyl-sn-glycerol 3-phosphate | cytoplasm | 2.3.1.51 | FC46_RS03610 | -
CDP-diacylglycerol synthetase (n-C12:0) | CTP + H+ + 1,2-didodecanoyl-sn-glycerol 3-phosphate -> CDP-1,2-didodecanoylglycerol + Diphosphate | cytoplasm | 2.7.7.41 | FC46_RS03575 | -
Phosphatidylglycerol synthase (n-C12:0) | CDP-1,2-didodecanoylglycerol + Glycerol 3-phosphate -> CMP + H+ + Phosphatidylglycerophosphate (didodecanoyl, n-C12:0) | cytoplasm | 2.7.8.5 | FC46_RS00675 | -
Lysophospholipase L1 (2-acylglycerophosphotidate, n-C12:0) | 1-acyl-sn-glycerol 3-phosphate(2-) + H2O -> laurate + Glycerol 3-phosphate + H+ | cytoplasm | 3.1.1.5 | FC46_RS08275 or FC46_RS09140 | -
glycerol-3-phosphate acyltransferase (C14:0) | Glycerol 3-phosphate + Myristoyl-ACP (n-C14:0ACP) -> 1-tetradecanoyl-sn-glycerol 3-phosphate + acyl carrier protein | cytoplasm | 2.3.1.15 | FC46_RS05900 and FC46_RS03225 | -
1-tetradecanoyl-sn-glycerol 3-phosphate O-acyltransferase (n-C14:0) | 1-tetradecanoyl-sn-glycerol 3-phosphate + Myristoyl-ACP (n-C14:0ACP) -> acyl carrier protein + 1,2-ditetradecanoyl-sn-glycerol 3-phosphate | cytoplasm | 2.3.1.51 | FC46_RS03610 | -
Lysophospholipase L1 (2-acylglycerophosphotidate, n-C14:0) | 1-tetradecanoyl-sn-glycerol 3-phosphate + H2O -> Glycerol 3-phosphate + H+ + tetradecanoate (n-C14:0) | cytoplasm | 3.1.1.5 | FC46_RS08275 or FC46_RS09140 | -
glycerol-3-phosphate acyltransferase (C14:1) | Glycerol 3-phosphate + cis-tetradec-7-enoyl-[acyl-carrier protein] (n-C14:1) -> 1-tetradec-7-enoyl-sn-glycerol 3-phosphate + acyl carrier protein | cytoplasm | 2.3.1.15 | FC46_RS03225 and FC46_RS05900 | -
1-tetradec-7-enoyl-sn-glycerol 3-phosphate O-acyltransferase (n-C14:1) | 1-tetradec-7-enoyl-sn-glycerol 3-phosphate + cis-tetradec-7-enoyl-[acyl-carrier protein] (n-C14:1) -> acyl carrier protein + 1,2-ditetradec-7-enoyl-sn-glycerol 3-phosphate | cytoplasm | 2.3.1.51 | FC46_RS03610 | -
CDP-diacylglycerol synthetase (n-C14:1) | CTP + H+ + 1,2-ditetradec-7-enoyl-sn-glycerol 3-phosphate -> CDP-1,2-ditetradec-7-enoylglycerol + Diphosphate | cytoplasm | 2.7.7.41 | FC46_RS03575 | -
Phosphatidylglycerol synthase (n-C14:1) | CDP-1,2-ditetradec-7-enoylglycerol + Glycerol 3-phosphate -> CMP + H+ + Phosphatidylglycerophosphate (ditetradec-7-enoyl, n-C14:1) | cytoplasm | 2.7.8.5 | FC46_RS00675 | -
Lysophospholipase L1 (2-acylglycerophosphotidate, n-C14:1) | 1-tetradec-7-enoyl-sn-glycerol 3-phosphate + H2O -> Glycerol 3-phosphate + H+ + tetradecenoate (n-C14:1) | cytoplasm | 3.1.1.5 | FC46_RS08275 or FC46_RS09140 | -
glycerol-3-phosphate acyltransferase (C16:0) | Glycerol 3-phosphate + Palmitoyl-ACP (n-C16:0ACP) -> 1-hexadecanoyl-sn-glycerol 3-phosphate + acyl carrier protein | cytoplasm | 2.3.1.15 | FC46_RS03225 and FC46_RS05900 | -
palmitoyl-1-acylglycerol-3-phosphate O-acyltransferase | 1-hexadecanoyl-sn-glycerol 3-phosphate + Palmitoyl-CoA (n-C16:0CoA) -> CoA + 1,2-dihexadecanoyl-sn-glycerol 3-phosphate | cytoplasm | 2.3.1.51 | FC46_RS03610 | -
CDP-diacylglycerol synthetase (n-C16:0) | CTP + H+ + 1,2-dihexadecanoyl-sn-glycerol 3-phosphate -> CDP-1,2-dihexadecanoylglycerol + Diphosphate | cytoplasm | 2.7.7.41 | FC46_RS03575 | -
Phosphatidylglycerol synthase (n-C16:0) | CDP-1,2-dihexadecanoylglycerol + Glycerol 3-phosphate -> CMP + H+ + Phosphatidylglycerophosphate (dihexadecanoyl, n-C16:0) | cytoplasm | 2.7.8.5 | FC46_RS00675 | -
1-hexadecanoyl-sn-glycerol 3-phosphate O-acyltransferase (n-C16:0) | 1-hexadecanoyl-sn-glycerol 3-phosphate + Palmitoyl-ACP (n-C16:0ACP) -> acyl carrier protein + 1,2-dihexadecanoyl-sn-glycerol 3-phosphate | cytoplasm | 2.3.1.51 | FC46_RS03610 | -
Lysophospholipase L1 (2-acylglycerophosphotidate, n-C16:0) | 1-hexadecanoyl-sn-glycerol 3-phosphate + H2O -> Glycerol 3-phosphate + H+ + Hexadecanoate (n-C16:0) | cytoplasm | 3.1.1.5 | FC46_RS08275 or FC46_RS09140 | -
glycerol-3-phosphate acyltransferase (C16:1) | Glycerol 3-phosphate + cis-hexadec-9-enoyl-[acyl-carrier protein] (n-C16:1) -> 1-hexadec-9-enoyl-sn-glycerol 3-phosphate + acyl carrier protein | cytoplasm | 2.3.1.15 | FC46_RS03225 and FC46_RS05900 | -
1-hexadec-7-enoyl-sn-glycerol 3-phosphate O-acyltransferase (n-C16:1) | 1-hexadec-9-enoyl-sn-glycerol 3-phosphate + cis-hexadec-9-enoyl-[acyl-carrier protein] (n-C16:1) -> acyl carrier protein + 1,2-dihexadec-9-enoyl-sn-glycerol 3-phosphate | cytoplasm | 2.3.1.51 | FC46_RS03610 | -
CDP-diacylglycerol synthetase (n-C16:1) | CTP + H+ + 1,2-dihexadec-9-enoyl-sn-glycerol 3-phosphate -> CDP-1,2-dihexadec-9-enoylglycerol + Diphosphate | cytoplasm | 2.7.7.41 | FC46_RS03575 | -
Phosphatidylglycerol synthase (n-C16:1) | CDP-1,2-dihexadec-9-enoylglycerol + Glycerol 3-phosphate -> CMP + H+ + Phosphatidylglycerophosphate (dihexadec-9-enoyl, n-C16:1) | cytoplasm | 2.7.8.5 | FC46_RS00675 | -
Lysophospholipase L1 (2-acylglycerophosphotidate, n-C16:1) | 1-hexadec-9-enoyl-sn-glycerol 3-phosphate + H2O -> Glycerol 3-phosphate + H+ + Hexadecenoate (n-C16:1) | cytoplasm | 3.1.1.5 | FC46_RS08275 or FC46_RS09140 | -
glycerol-3-phosphate acyltransferase (C18:0) | Glycerol 3-phosphate + Octadecanoyl-ACP (n-C18:0ACP) -> 1-octadecanoyl-sn-glycerol 3-phosphate + acyl carrier protein | cytoplasm | 2.3.1.15 | FC46_RS03225 and FC46_RS05900 | -
1-octadecanoyl-sn-glycerol 3-phosphate O-acyltransferase (n-C18:0) | 1-octadecanoyl-sn-glycerol 3-phosphate + Octadecanoyl-ACP (n-C18:0ACP) -> acyl carrier protein + 1,2-dioctadecanoyl-sn-glycerol 3-phosphate | cytoplasm | 2.3.1.51 | FC46_RS03610 | -
Lysophospholipase L1 (2-acylglycerophosphotidate, n-C18:0) | 1-octadecanoyl-sn-glycerol 3-phosphate + H2O -> Glycerol 3-phosphate + H+ + octadecanoate (n-C18:0) | cytoplasm | 3.1.1.5 | FC46_RS08275 or FC46_RS09140 | -
glycerol-3-phosphate acyltransferase (C18:1) | Glycerol 3-phosphate + cis-octadec-11-enoyl-[acyl-carrier protein] (n-C18:1) -> 1-octadec-11-enoyl-sn-glycerol 3-phosphate + acyl carrier protein | cytoplasm | 2.3.1.15 | FC46_RS05900 and FC46_RS03225 | -
1-octadec-7-enoyl-sn-glycerol 3-phosphate O-acyltransferase (n-C18:1) | 1-octadec-11-enoyl-sn-glycerol 3-phosphate + cis-octadec-11-enoyl-[acyl-carrier protein] (n-C18:1) -> acyl carrier protein + 1,2-dioctadec-11-enoyl-sn-glycerol 3-phosphate | cytoplasm | 2.3.1.51 | FC46_RS03610 | -
CDP-diacylglycerol synthetase (n-C18:1) | CTP + H+ + 1,2-dioctadec-11-enoyl-sn-glycerol 3-phosphate -> CDP-1,2-dioctadec-11-enoylglycerol + Diphosphate | cytoplasm | 2.7.7.41 | FC46_RS03575 | -
Phosphatidylglycerol synthase (n-C18:1) | CDP-1,2-dioctadec-11-enoylglycerol + Glycerol 3-phosphate -> CMP + H+ + Phosphatidylglycerophosphate (dioctadec-11-enoyl, n-C18:1) | cytoplasm | 2.7.8.5 | FC46_RS00675 | -
Lysophospholipase L1 (2-acylglycerophosphotidate, n-C18:1) | 1-octadec-11-enoyl-sn-glycerol 3-phosphate + H2O -> Glycerol 3-phosphate + H+ + octadecenoate (n-C18:1) | cytoplasm | 3.1.1.5 | FC46_RS08275 or FC46_RS09140 | -
anteisopentadecanoyl-glycerol-3-phosphate O-acyltransferase | fa4coa,Anteiso-C15:0 CoA Anteisopentadecanoyl-CoA + Glycerol 3-phosphate + H+ -> 1-anteisopentadecanoyl-sn-glycerol 3-phosphate (12-methyl-tetradecanoyl, anteiso-C15) + CoA | cytoplasm | 2.3.1.15 | FC46_RS05900 and FC46_RS03225 | -
anteisopentadecanoyl-1-acylglycerol-3-phosphate O-acyltransferase | 1-anteisopentadecanoyl-sn-glycerol 3-phosphate (12-methyl-tetradecanoyl, anteiso-C15) + fa4coa,Anteiso-C15:0 CoA Anteisopentadecanoyl-CoA -> CoA + H+ + 1,2-dianteisopentadecanoyl-sn-glycerol 3-phosphate (12-methyl-tetradecanoyl, anteiso-C15) | cytoplasm | 2.3.1.51 | FC46_RS03610 | -
anteisopentadecanoyl-phosphatidate cytidylyltransferase | CTP + H+ + 1,2-dianteisopentadecanoyl-sn-glycerol 3-phosphate (12-methyl-tetradecanoyl, anteiso-C15) -> CDP-1,2-dianteisopentadecanoylglycerol (12-methyl-tetradecanoyl, anteiso-C15) + Diphosphate | cytoplasm | 2.7.7.41 | FC46_RS03575 | -
anteisopentadecanoyl-CDPdiacylglycerolsn-glycerol-3-phosphate 3-phosphatidyltransferase | CDP-1,2-dianteisopentadecanoylglycerol (12-methyl-tetradecanoyl, anteiso-C15) + Glycerol 3-phosphate -> CMP + H+ + Phosphatidylglycerophosphate (12-methyl-tetradecanoyl, anteiso-C15) | cytoplasm | 2.7.8.5 | FC46_RS00675 | -
anteisoheptadecanoyl-glycerol-3-phosphate O-acyltransferase | fa12coa,Anteiso-C17:0 CoA Anteisoheptadecanoyl-CoA + Glycerol 3-phosphate -> 1-anteisoheptadecanoyl-sn-glycerol 3-phosphate (14-methyl-hexadecanoyl, anteiso-C17) + CoA | cytoplasm | 2.3.1.15 | FC46_RS03225 and FC46_RS05900 | -
anteisoheptadecanoyl-1-acylglycerol-3-phosphate O-acyltransferase | 1-anteisoheptadecanoyl-sn-glycerol 3-phosphate (14-methyl-hexadecanoyl, anteiso-C17) + fa12coa,Anteiso-C17:0 CoA Anteisoheptadecanoyl-CoA -> CoA + 1,2-dianteisoheptadecanoyl-sn-glycerol 3-phosphate (14-methyl-hexadecanoyl, anteiso-C17) | cytoplasm | 2.3.1.51 | FC46_RS03610 | -
anteisoheptadecanoyl-phosphatidate cytidylyltransferase | CTP + H+ + 1,2-dianteisoheptadecanoyl-sn-glycerol 3-phosphate (14-methyl-hexadecanoyl, anteiso-C17) -> CDP-1,2-dianteisoheptadecanoylglycerol (14-methyl-hexadecanoyl, anteiso-C17) + Diphosphate | cytoplasm | 2.7.7.41 | FC46_RS03575 | -
anteisoheptadecanoyl-CDPdiacylglycerolsn-glycerol-3-phosphate 3-phosphatidyltransferase | CDP-1,2-dianteisoheptadecanoylglycerol (14-methyl-hexadecanoyl, anteiso-C17) + Glycerol 3-phosphate -> CMP + H+ + Phosphatidylglycerophosphate (14-methyl-hexadecanoyl, anteiso-C17) | cytoplasm | 2.7.8.5 | FC46_RS00675 | -
anteisoheptadecanoyl-Phosphatidylglycerophosphate phosphohydrolase | H2O + Phosphatidylglycerophosphate (14-methyl-hexadecanoyl, anteiso-C17) -> Phosphatidylglycerol (14-methyl-hexadecanoyl, anteiso-C17) + phosphate | cytoplasm | 3.1.3.27 | - | -
anteisoheptadecanoyl-CDPdiacylglycerol-serine O-phosphatidyltransferase | CDP-1,2-dianteisoheptadecanoylglycerol (14-methyl-hexadecanoyl, anteiso-C17) + L-serine -> CMP + H+ + Phosphatidylserine (14-methyl-hexadecanoyl, anteiso-C17) | cytoplasm | 2.7.8.8 | - | -
anteisoheptadecanoyl-phosphatidylserine decarboxylase | H+ + Phosphatidylserine (14-methyl-hexadecanoyl, anteiso-C17) -> CO2 + Phosphatidylethanolamine (14-methyl-hexadecanoyl, anteiso-C17) | cytoplasm | 4.1.1.65 | - | -
anteisoheptadecanoyl-phosphatidic acid phosphatase | H2O + 1,2-dianteisoheptadecanoyl-sn-glycerol 3-phosphate (14-methyl-hexadecanoyl, anteiso-C17) -> 1,2-Dianteisoheptadecanoyl-sn-glycerol + phosphate | cytoplasm | 3.1.3.4 | - | -
anteisoheptadecanoyl-UDP-glucosyltransferase (monoglucosyl) | 1,2-Dianteisoheptadecanoyl-sn-glycerol + UDPglucose <-> H+ + Monoglucosyl-1,2 dianteisoheptadecanoylglycerol + UDP | cytoplasm | - | - | -
anteisoheptadecanoyl-UDP-glucosyltransferase (diglucosyl) | Monoglucosyl-1,2 dianteisoheptadecanoylglycerol + UDPglucose <-> Diglucosyl-1,2 dianteisoheptadecanoylglycerol + H+ + UDP | cytoplasm | - | - | -
isotetradecanoyl-glycerol-3-phosphate O-acyltransferase | Glycerol 3-phosphate + H+ + fa1coa,Iso-C14:0 CoA Isotetradecanoyl-CoA -> 1-isotetradecanoyl-sn-glycerol 3-phosphate (12-methyl-tridecanoyl, iso-C14) + CoA | cytoplasm | 2.3.1.15 | FC46_RS05900 and FC46_RS03225 | -
isotetradecanoyl-1-acylglycerol-3-phosphate O-acyltransferase | 1-isotetradecanoyl-sn-glycerol 3-phosphate (12-methyl-tridecanoyl, iso-C14) + fa1coa,Iso-C14:0 CoA Isotetradecanoyl-CoA -> CoA + H+ + 1,2-diisotetradecanoyl-sn-glycerol 3-phosphate (12-methyl-tridecanoyl, iso-C14) | cytoplasm | 2.3.1.51 | FC46_RS03610 | -
isotetradecanoyl-phosphatidate cytidylyltransferase | CTP + H+ + 1,2-diisotetradecanoyl-sn-glycerol 3-phosphate (12-methyl-tridecanoyl, iso-C14) -> CDP-1,2-diisotetradecanoylglycerol (12-methyl-tridecanoyl, iso-C14) + Diphosphate | cytoplasm | 2.7.7.41 | FC46_RS03575 | -
isotetradecanoyl-CDPdiacylglycerolsn-glycerol-3-phosphate 3-phosphatidyltransferase | CDP-1,2-diisotetradecanoylglycerol (12-methyl-tridecanoyl, iso-C14) + Glycerol 3-phosphate -> CMP + H+ + Phosphatidylglycerophosphate (12-methyltridecanoyl, iso-C14) | cytoplasm | 2.7.8.5 | FC46_RS00675 | -
isopentadecanoyl-glycerol-3-phosphate O-acyltransferase | Glycerol 3-phosphate + H+ + fa3coa,Iso-C15:0 CoA Isopentadecanoyl-CoA -> 1-isopentadecanoyl-sn-glycerol 3-phosphate (13-methyl-tetradecanoyl, iso-C15) + CoA | cytoplasm | 2.3.1.15 | FC46_RS05900 and FC46_RS03225 | -
isopentadecanoyl-1-acylglycerol-3-phosphate O-acyltransferase | 1-isopentadecanoyl-sn-glycerol 3-phosphate (13-methyl-tetradecanoyl, iso-C15) + fa3coa,Iso-C15:0 CoA Isopentadecanoyl-CoA -> CoA + H+ + 1,2-diisopentadecanoyl-sn-glycerol 3-phosphate (13-methyl-tetradecanoyl, iso-C15) | cytoplasm | 2.3.1.51 | FC46_RS03610 | -
isopentadecanoyl-phosphatidate cytidylyltransferase | CTP + H+ + 1,2-diisopentadecanoyl-sn-glycerol 3-phosphate (13-methyl-tetradecanoyl, iso-C15) -> CDP-1,2-diisopentadecanoylglycerol (13-methyl-tetradecanoyl, iso-C15) + Diphosphate | cytoplasm | 2.7.7.41 | FC46_RS03575 | -
isopentadecanoyl-CDPdiacylglycerolsn-glycerol-3-phosphate 3-phosphatidyltransferase | CDP-1,2-diisopentadecanoylglycerol (13-methyl-tetradecanoyl, iso-C15) + Glycerol 3-phosphate -> CMP + H+ + Phosphatidylglycerophosphate (13-methyltetradecanoyl, iso-C15) | cytoplasm | 2.7.8.5 | FC46_RS00675 | -
isohexadecanoyl-glycerol-3-phosphate O-acyltransferase | Glycerol 3-phosphate + H+ + fa6coa,Iso-C16:0 CoA Isohexadecanoyl-CoA -> 1-isohexadecanoyl-sn-glycerol 3-phosphate (14-methyl-pentadecanoyl, iso-C16) + CoA | cytoplasm | 2.3.1.15 | FC46_RS03225 and FC46_RS05900 | -
isohexadecanoyl-1-acylglycerol-3-phosphate O-acyltransferase | 1-isohexadecanoyl-sn-glycerol 3-phosphate (14-methyl-pentadecanoyl, iso-C16) + fa6coa,Iso-C16:0 CoA Isohexadecanoyl-CoA -> CoA + H+ + 1,2-diisohexadecanoyl-sn-glycerol 3-phosphate (14-methyl-pentadecanoyl, iso-C16) | cytoplasm | 2.3.1.51 | FC46_RS03610 | -
isohexadecanoyl-phosphatidate cytidylyltransferase | CTP + H+ + 1,2-diisohexadecanoyl-sn-glycerol 3-phosphate (14-methyl-pentadecanoyl, iso-C16) -> CDP-1,2-diisohexadecanoylglycerol (14-methyl-pentadecanoyl, iso-C16) + Diphosphate | cytoplasm | 2.7.7.41 | FC46_RS03575 | -
isohexadecanoyl-CDPdiacylglycerolsn-glycerol-3-phosphate 3-phosphatidyltransferase | CDP-1,2-diisohexadecanoylglycerol (14-methyl-pentadecanoyl, iso-C16) + Glycerol 3-phosphate -> CMP + H+ + Phosphatidylglycerophosphate (14-methylpentadecanoyl, iso-C16) | cytoplasm | 2.7.8.5 | FC46_RS00675 | -
isoheptadecanoyl-glycerol-3-phosphate O-acyltransferase | Glycerol 3-phosphate + fa11coa, Iso-C17:0 CoA Isoheptadecanoyl-CoA -> 1-isoheptadecanoyl-sn-glycerol 3-phosphate (15-methyl-hexadecanoyl, iso-C17) + CoA | cytoplasm | 2.3.1.15 | FC46_RS05900 and FC46_RS03225 | -
isoheptadecanoyl-1-acylglycerol-3-phosphate O-acyltransferase | 1-isoheptadecanoyl-sn-glycerol 3-phosphate (15-methyl-hexadecanoyl, iso-C17) + fa11coa, Iso-C17:0 CoA Isoheptadecanoyl-CoA -> CoA + 1,2-diisoheptadecanoyl-sn-glycerol 3-phosphate (15-methyl-hexadecanoyl, iso-C17) | cytoplasm | 2.3.1.51 | FC46_RS03610 | -
isoheptadecanoyl-phosphatidate cytidylyltransferase | CTP + H+ + 1,2-diisoheptadecanoyl-sn-glycerol 3-phosphate (15-methyl-hexadecanoyl, iso-C17) -> CDP-1,2-diisoheptadecanoylglycerol (15-methyl-hexadecanoyl, iso-C17) + Diphosphate | cytoplasm | 2.7.7.41 | FC46_RS03575 | -
isoheptadecanoyl-CDPdiacylglycerolsn-glycerol-3-phosphate 3-phosphatidyltransferase | CDP-1,2-diisoheptadecanoylglycerol (15-methyl-hexadecanoyl, iso-C17) + Glycerol 3-phosphate -> CMP + H+ + Phosphatidylglycerophosphate (15-methyl-hexadecanoyl, iso-C17) | cytoplasm | 2.7.8.5 | FC46_RS00675 | -
isoheptadecanoyl-Phosphatidylglycerophosphate phosphohydrolase | H2O + Phosphatidylglycerophosphate (15-methyl-hexadecanoyl, iso-C17) -> Phosphatidylglycerol (15-methyl-hexadecanoyl, iso-C17) + phosphate | cytoplasm | 3.1.3.27 | - | -
isoheptadecanoyl-CDPdiacylglycerol-serine O-phosphatidyltransferase | CDP-1,2-diisoheptadecanoylglycerol (15-methyl-hexadecanoyl, iso-C17) + L-serine -> CMP + H+ + Phosphatidylserine (15-methyl-hexadecanoyl, iso-C17) | cytoplasm | 2.7.8.8 | - | -
isoheptadecanoyl-phosphatidylserine decarboxylase | H+ + Phosphatidylserine (15-methyl-hexadecanoyl, iso-C17) -> CO2 + Phosphatidylethanolamine (15-methyl-hexadecanoyl, iso-C17) | cytoplasm | 4.1.1.65 | - | -
isoheptadecanoyl-phosphatidic acid phosphatase | H2O + 1,2-diisoheptadecanoyl-sn-glycerol 3-phosphate (15-methyl-hexadecanoyl, iso-C17) -> 1,2-Diisoheptadecanoyl-sn-glycerol + phosphate | cytoplasm | 3.1.3.4 | - | -
glycerol-3-phosphate cytidylyltransferase | CTP + Glycerol 3-phosphate + H+ -> CDPglycerol + Diphosphate | cytoplasm | 2.7.7.39 | FC46_RS00145 | -
Glycerol-3-Phosphate Dehydrogenase (NAD) | Glycerol 3-phosphate + NAD+ <-> Dihydroxyacetone phosphate + H+ + NADH | cytoplasm | 1.1.1.94 | FC46_RS00740 | -
glycerol-3-phosphate dehydrogenase (NADP) | Glycerol 3-phosphate + NADP+ -> Dihydroxyacetone phosphate + H+ + NADPH | cytoplasm | 1.1.1.94 | FC46_RS00740 | -
Phosphatidylserine syntase (n-C18:0) | CDP-1,2-dioctadecanoylglycerol + L-serine -> CMP + H+ + phosphatidylserine (dioctadecanoyl, n-C18:0) | cytoplasm | 2.7.8.8 | - | -
Phosphatidylserine decarboxylase (n-C18:0) | H+ + phosphatidylserine (dioctadecanoyl, n-C18:0) -> CO2 + phosphatidylethanolamine (dioctadecanoyl, n-C18:0) | cytoplasm | 4.1.1.65 | - | -
apolipoprotein N acyl transferase | Acetyl-CoA + H2O + 2,3,4,5-Tetrahydrodipicolinate <-> N Acetyl L 2 amino 6 oxopimelate + CoA | cytoplasm | 2.3.1.- | FC46_RS07550 | -
Glycerophosphodiester Phosphodiesterase (Glycerophosphocholine) | sn-Glycero-3-phosphocholine + H2O -> Choline + Glycerol 3-phosphate + H+ | cytoplasm | 3.1.4.2, 3.1.4.46 | FC46_RS00095 or FC46_RS01945 or FC46_RS07730 | -
Lysophospholipase L1 (2-acylglycerophosphoethanolamine, n-C12:0) | 1-Acyl-sn-glycero-3-phosphoethanolamine (n-C12:0) + H2O -> laurate + sn-Glycero-3-phosphoethanolamine + H+ | cytoplasm | 3.1.1.5 | FC46_RS08275 or FC46_RS09140 | -
Glycerophosphodiester phosphodiesterase (Glycerophosphoethanolamine) | sn-Glycero-3-phosphoethanolamine + H2O -> Ethanolamine + Glycerol 3-phosphate + H+ | cytoplasm | 3.1.4.46 | FC46_RS00095 or FC46_RS01945 or FC46_RS07730 | -
Lysophospholipase L1 (2-acylglycerophosphoethanolamine, n-C14:0) | 1-Acyl-sn-glycero-3-phosphoethanolamine (n-C14:0) + H2O -> sn-Glycero-3-phosphoethanolamine + H+ + tetradecanoate (n-C14:0) | cytoplasm | 3.1.1.5 | FC46_RS08275 or FC46_RS09140 | -
Lysophospholipase L1 (2-acylglycerophosphoethanolamine, n-C14:1) | 1-Acyl-sn-glycero-3-phosphoethanolamine (n-C14:1) + H2O -> sn-Glycero-3-phosphoethanolamine + H+ + tetradecenoate (n-C14:1) | cytoplasm | 3.1.1.5 | FC46_RS08275 or FC46_RS09140 | -
Lysophospholipase L1 (2-acylglycerophosphoethanolamine, n-C16:0) | 1-Acyl-sn-glycero-3-phosphoethanolamine (n-C16:0) + H2O -> sn-Glycero-3-phosphoethanolamine + H+ + Hexadecanoate (n-C16:0) | cytoplasm | 3.1.1.5 | FC46_RS08275 or FC46_RS09140 | -
Lysophospholipase L1 (2-acylglycerophosphoethanolamine, n-C16:1) | 1-Acyl-sn-glycero-3-phosphoethanolamine (n-C16:1) + H2O -> sn-Glycero-3-phosphoethanolamine + H+ + Hexadecenoate (n-C16:1) | cytoplasm | 3.1.1.5 | FC46_RS08275 or FC46_RS09140 | -
Lysophospholipase L1 (2-acylglycerophosphoethanolamine, n-C18:0) | 1-Acyl-sn-glycero-3-phosphoethanolamine (n-C18:0) + H2O -> sn-Glycero-3-phosphoethanolamine + H+ + octadecanoate (n-C18:0) | cytoplasm | 3.1.1.5 | FC46_RS08275 or FC46_RS09140 | -
Lysophospholipase L1 (2-acylglycerophosphoethanolamine, n-C18:1) | 1-Acyl-sn-glycero-3-phosphoethanolamine (n-C18:1) + H2O -> sn-Glycero-3-phosphoethanolamine + H+ + octadecenoate (n-C18:1) | cytoplasm | 3.1.1.5 | FC46_RS08275 or FC46_RS09140 | -
Lysophospholipase L1 (2-acylglycerophosphoglycerol, n-C12:0) | 1-Acyl-sn-glycero-3-phosphoglycerol (n-C12:0) + H2O -> laurate + Glycerophosphoglycerol + H+ | cytoplasm | 3.1.1.5 | FC46_RS08275 or FC46_RS09140 | -
Glycerophosphodiester phosphodiesterase (Glycerophosphoglycerol) | Glycerophosphoglycerol + H2O -> Glycerol 3-phosphate + Glycerol + H+ | cytoplasm | 3.1.4.46 | FC46_RS00095 or FC46_RS01945 or FC46_RS07730 | -
Lysophospholipase L1 (2-acylglycerophosphoglycerol, n-C14:0) | 1-Acyl-sn-glycero-3-phosphoglycerol (n-C14:0) + H2O -> Glycerophosphoglycerol + H+ + tetradecanoate (n-C14:0) | cytoplasm | 3.1.1.5 | FC46_RS08275 or FC46_RS09140 | -
Lysophospholipase L1 (2-acylglycerophosphoglycerol, n-C14:1) | 1-Acyl-sn-glycero-3-phosphoglycerol (n-C14:1) + H2O -> Glycerophosphoglycerol + H+ + tetradecenoate (n-C14:1) | cytoplasm | 3.1.1.5 | FC46_RS08275 or FC46_RS09140 | -
Lysophospholipase L1 (2-acylglycerophosphoglycerol, n-C16:0) | 1-Acyl-sn-glycero-3-phosphoglycerol (n-C16:0) + H2O -> Glycerophosphoglycerol + H+ + Hexadecanoate (n-C16:0) | cytoplasm | 3.1.1.5 | FC46_RS08275 or FC46_RS09140 | -
Lysophospholipase L1 (2-acylglycerophosphoglycerol, n-C16:1) | 1-Acyl-sn-glycero-3-phosphoglycerol (n-C16:1) + H2O -> Glycerophosphoglycerol + H+ + Hexadecenoate (n-C16:1) | cytoplasm | 3.1.1.5 | FC46_RS08275 or FC46_RS09140 | -
Lysophospholipase L1 (2-acylglycerophosphoglycerol, n-C18:0) | 1-Acyl-sn-glycero-3-phosphoglycerol (n-C18:0) + H2O -> Glycerophosphoglycerol + H+ + octadecanoate (n-C18:0) | cytoplasm | 3.1.1.5 | FC46_RS08275 or FC46_RS09140 | -
Lysophospholipase L1 (2-acylglycerophosphoglycerol, n-C18:1) | 1-Acyl-sn-glycero-3-phosphoglycerol (n-C18:1) + H2O -> Glycerophosphoglycerol + H+ + octadecenoate (n-C18:1) | cytoplasm | 3.1.1.5 | FC46_RS08275 or FC46_RS09140 | -
Lysophospholipase L2 (2-acylglycerophosphotidate, n-C12:0) | 2-dodecanoyl-sn-glycerol 3-phosphate + H2O -> laurate + Glycerol 3-phosphate + 2 H+ | cytoplasm | 3.1.1.5 | FC46_RS08275 or FC46_RS09140 | -
Lysophospholipase L2 (2-acylglycerophosphotidate, n-C14:0) | 2-tetradecanoyl-sn-glycerol 3-phosphate + H2O -> Glycerol 3-phosphate + 2 H+ + tetradecanoate (n-C14:0) | cytoplasm | 3.1.1.5 | FC46_RS08275 or FC46_RS09140 | -
Lysophospholipase L2 (2-acylglycerophosphotidate, n-C14:1) | 2-tetradec-7-enoyl-sn-glycerol 3-phosphate + H2O -> Glycerol 3-phosphate + 2 H+ + tetradecenoate (n-C14:1) | cytoplasm | 3.1.1.5 | FC46_RS08275 or FC46_RS09140 | -
Lysophospholipase L2 (2-acylglycerophosphotidate, n-C16:0) | 2-hexadecanoyl-sn-glycerol 3-phosphate + H2O -> Glycerol 3-phosphate + 2 H+ + Hexadecanoate (n-C16:0) | cytoplasm | 3.1.1.5 | FC46_RS08275 or FC46_RS09140 | -
Lysophospholipase L2 (2-acylglycerophosphotidate, n-C16:1) | 2-hexadec-9-enoyl-sn-glycerol 3-phosphate + H2O -> Glycerol 3-phosphate + 2 H+ + Hexadecenoate (n-C16:1) | cytoplasm | 3.1.1.5 | FC46_RS08275 or FC46_RS09140 | -
Lysophospholipase L2 (2-acylglycerophosphotidate, n-C18:0) | 2-octadecanoyl-sn-glycerol 3-phosphate + H2O -> Glycerol 3-phosphate + 2 H+ + octadecanoate (n-C18:0) | cytoplasm | 3.1.1.5 | FC46_RS08275 or FC46_RS09140 | -
Lysophospholipase L2 (2-acylglycerophosphotidate, n-C18:1) | 2-octadec-11-enoyl-sn-glycerol 3-phosphate + H2O -> Glycerol 3-phosphate + 2 H+ + octadecenoate (n-C18:1) | cytoplasm | 3.1.1.5 | FC46_RS08275 or FC46_RS09140 | -
Lysophospholipase L2 (2-acylglycerophosphoethanolamine, n-C12:0) | 2-Acyl-sn-glycero-3-phosphoethanolamine (n-C12:0) + H2O -> laurate + sn-Glycero-3-phosphoethanolamine + H+ | cytoplasm | 3.1.1.5 | FC46_RS08275 or FC46_RS09140 | -
Lysophospholipase L2 (2-acylglycerophosphoethanolamine, n-C14:0) | 2-Acyl-sn-glycero-3-phosphoethanolamine (n-C14:0) + H2O -> sn-Glycero-3-phosphoethanolamine + H+ + tetradecanoate (n-C14:0) | cytoplasm | 3.1.1.5 | FC46_RS08275 or FC46_RS09140 | -
Lysophospholipase L2 (2-acylglycerophosphoethanolamine, n-C14:1) | 2-Acyl-sn-glycero-3-phosphoethanolamine (n-C14:1) + H2O -> sn-Glycero-3-phosphoethanolamine + H+ + tetradecenoate (n-C14:1) | cytoplasm | 3.1.1.5 | FC46_RS08275 or FC46_RS09140 | -
Lysophospholipase L2 (2-acylglycerophosphoethanolamine, n-C16:0) | 2-Acyl-sn-glycero-3-phosphoethanolamine (n-C16:0) + H2O -> sn-Glycero-3-phosphoethanolamine + H+ + Hexadecanoate (n-C16:0) | cytoplasm | 3.1.1.5 | FC46_RS08275 or FC46_RS09140 | -
Lysophospholipase L2 (2-acylglycerophosphoethanolamine, n-C16:1) | 2-Acyl-sn-glycero-3-phosphoethanolamine (n-C16:1) + H2O -> sn-Glycero-3-phosphoethanolamine + H+ + Hexadecenoate (n-C16:1) | cytoplasm | 3.1.1.5 | FC46_RS08275 or FC46_RS09140 | -
Lysophospholipase L2 (2-acylglycerophosphoethanolamine, n-C18:0) | 2-Acyl-sn-glycero-3-phosphoethanolamine (n-C18:0) + H2O -> sn-Glycero-3-phosphoethanolamine + H+ + octadecanoate (n-C18:0) | cytoplasm | 3.1.1.5 | FC46_RS08275 or FC46_RS09140 | -
Lysophospholipase L2 (2-acylglycerophosphoethanolamine, n-C18:1) | 2-Acyl-sn-glycero-3-phosphoethanolamine (n-C18:1) + H2O -> sn-Glycero-3-phosphoethanolamine + H+ + octadecenoate (n-C18:1) | cytoplasm | 3.1.1.5 | FC46_RS08275 or FC46_RS09140 | -
Lysophospholipase L2 (2-acylglycerophosphoglycerol, n-C12:0) | 2-Acyl-sn-glycero-3-phosphoglycerol (n-C12:0) + H2O -> laurate + Glycerophosphoglycerol + H+ | cytoplasm | 3.1.1.5 | FC46_RS08275 or FC46_RS09140 | -
Lysophospholipase L2 (2-acylglycerophosphoglycerol, n-C14:0) | 2-Acyl-sn-glycero-3-phosphoglycerol (n-C14:0) + H2O -> Glycerophosphoglycerol + H+ + tetradecanoate (n-C14:0) | cytoplasm | 3.1.1.5 | FC46_RS08275 or FC46_RS09140 | -
Lysophospholipase L2 (2-acylglycerophosphoglycerol, n-C14:1) | 2-Acyl-sn-glycero-3-phosphoglycerol (n-C14:1) + H2O -> Glycerophosphoglycerol + H+ + tetradecenoate (n-C14:1) | cytoplasm | 3.1.1.5 | FC46_RS08275 or FC46_RS09140 | -
Lysophospholipase L2 (2-acylglycerophosphoglycerol, n-C16:0) | 2-Acyl-sn-glycero-3-phosphoglycerol (n-C16:0) + H2O -> Glycerophosphoglycerol + H+ + Hexadecanoate (n-C16:0) | cytoplasm | 3.1.1.5 | FC46_RS08275 or FC46_RS09140 | -
Lysophospholipase L2 (2-acylglycerophosphoglycerol, n-C16:1) | 2-Acyl-sn-glycero-3-phosphoglycerol (n-C16:1) + H2O -> Glycerophosphoglycerol + H+ + Hexadecenoate (n-C16:1) | cytoplasm | 3.1.1.5 | FC46_RS08275 or FC46_RS09140 | -
Lysophospholipase L2 (2-acylglycerophosphoglycerol, n-C18:0) | 2-Acyl-sn-glycero-3-phosphoglycerol (n-C18:0) + H2O -> Glycerophosphoglycerol + H+ + octadecanoate (n-C18:0) | cytoplasm | 3.1.1.5 | FC46_RS08275 or FC46_RS09140 | -
Lysophospholipase L2 (2-acylglycerophosphoglycerol, n-C18:1) | 2-Acyl-sn-glycero-3-phosphoglycerol (n-C18:1) + H2O -> Glycerophosphoglycerol + H+ + octadecenoate (n-C18:1) | cytoplasm | 3.1.1.5 | FC46_RS08275 or FC46_RS09140 | -